Lipid metabolism > glycerolipid biosynthesis > phosphatidate
Cenchrus purpureus, MapMan bin assignment (PLAZA 5.0)

Identifier: 5.2.1
Parent bin: Lipid metabolism > glycerolipid biosynthesis
Child terms with annotated genes: Lipid metabolism > glycerolipid biosynthesis > phosphatidate > plastidial phosphatidate biosynthesis (7); Lipid metabolism > glycerolipid biosynthesis > phosphatidate > endoplasmic reticulum phosphatidate biosynthesis (30); Lipid metabolism > glycerolipid biosynthesis > phosphatidate > mitochondrial lysophosphatidate biosynthesis (9); Lipid metabolism > glycerolipid biosynthesis > phosphatidate > diacylglycerol kinase (18); Lipid metabolism > glycerolipid biosynthesis > phosphatidate > lyso-glycerophospholipid acyltransferase (2)

Lipid metabolism > glycerolipid biosynthesis > phosphatidate > plastidial phosphatidate biosynthesis (7):
GWHGAORA009148, GWHGAORA018463, GWHGAORA018472, GWHGAORA028515, GWHGAORA047118, GWHGAORA052146, GWHGAORA052660

Lipid metabolism > glycerolipid biosynthesis > phosphatidate > endoplasmic reticulum phosphatidate biosynthesis (30):
GWHGAORA014053, GWHGAORA031376, GWHGAORA038412, GWHGAORA007211, GWHGAORA031269, GWHGAORA045047, GWHGAORA000979, GWHGAORA045168, GWHGAORA054607, GWHGAORA030251, GWHGAORA048885, GWHGAORA046196, GWHGAORA003158, GWHGAORA026342, GWHGAORA006792, GWHGAORA038172, GWHGAORA045053, GWHGAORA045490, GWHGAORA003482, GWHGAORA003489, GWHGAORA003420, GWHGAORA006880, GWHGAORA038106, GWHGAORA035238, GWHGAORA038460,
GWHGAORA051032, GWHGAORA040192, GWHGAORA043298, GWHGAORA000201, GWHGAORA019545

Lipid metabolism > glycerolipid biosynthesis > phosphatidate > mitochondrial lysophosphatidate biosynthesis (9):
GWHGAORA042113, GWHGAORA020430, GWHGAORA042313, GWHGAORA035087, GWHGAORA000714, GWHGAORA034987, GWHGAORA000718, GWHGAORA032320, GWHGAORA011697

Lipid metabolism > glycerolipid biosynthesis > phosphatidate > diacylglycerol kinase (18):
- GWHGAORA005083
- GWHGAORA005126
- GWHGAORA007216
- GWHGAORA012481
- GWHGAORA012923
- GWHGAORA014299
- GWHGAORA021161
- GWHGAORA021199
- GWHGAORA025566
- GWHGAORA027961
- GWHGAORA031371
- GWHGAORA035995
- GWHGAORA036224
- GWHGAORA039961
- GWHGAORA045059
- GWHGAORA056367
- GWHGAORA061071
- GWHGAORA063300

Lipid metabolism > glycerolipid biosynthesis > phosphatidate > lyso-glycerophospholipid acyltransferase (2):
- GWHGAORA020884
- GWHGAORA063529
